Organism: Prunus persica

Inferred computationally, by protein orthology, from the curated rice pathway; names of forms and residue numbers follow that pathway's proteins.

Steps in order:

Step 1. GA14+O2+alpha-ketoglutarate->GA37+CO2+succinate
Inputs: GA14 + O2 + 2OG
Outputs: GA37 + CO2 + SUCCA
Takes place in: cytosol
Where:
  GA14 = gibberellin A14
  2OG = 2-oxoglutarate(2-)
  GA37 = gibberellin A37
  SUCCA = succinate(2-)
Followed by: step 2

Step 2. GA37+alpha-ketoglutarate+O2->GA36+succinate+CO2+H2O
Inputs: GA37 + 2OG + O2
Outputs: GA36 + SUCCA + CO2 + H2O
Takes place in: cytosol
Where:
  GA36 = gibberellin A36
Followed by: step 3

Step 3. GA36+O2+alpha-ketoglutarate->GA4+succinate+CO2
Inputs: GA36 + O2 + 2OG
Outputs: GA4 + SUCCA + CO2
Takes place in: cytosol
Where:
  GA4 = gibberellin A4

These steps make up the pathway: Gibberellin biosynthesis II (early C-3 hydroxylation)
Plant Reactome R-PPE-1119377; GO: gibberellin biosynthetic process (GO:0009686)

Parent pathway: Hormone signaling, transport, and metabolism